chlorophyll a biosynthesis I

Organism: Zea mays HP301
Source: MaizeGDB_E2P2_HP301 E2P2 pathway table (computationally predicted pathway/genome database)

Reaction steps:
1. 3,8-divinyl chlorophyllide a + NADPH + H+ => chlorophyllide a + NADP+ (EC 1.3.1.75; RXN-5286)
   enzyme: 3,8-divinyl protochlorophyllide a 8-vinyl-reductase (NADPH), encoded by Zm00027ab017060, Zm00027ab040050, Zm00027ab231290
2. chlorophyllide a + phytyl diphosphate + H+ => chlorophyll a + diphosphate (EC 2.5.1.62; RXN1F-66)
   enzyme: chlorophyll synthase, encoded by Zm00027ab291350

Genes (4): Zm00027ab017060, Zm00027ab040050, Zm00027ab231290, Zm00027ab291350

Identifier: PWY-5086
Pathway class: Chlorophyll a Biosynthesis
Linked pathways: chlorophyll a -> chlorophyll a degradation I; chlorophyllide a -> 3,8-divinyl-chlorophyllide a biosynthesis I (aerobic, light-dependent)
Evidence in the reference record: author statement, computational

Summary (from the reference record of this pathway):
General Information: chlorophyll a (Chla) and chlorophyll b (Chlb) are light harvesting pigments that function to capture photons and transfer them to the reaction centers. Chla and Chlb share the same structure except for the side chain at C-7 which is a methyl group in Chla and a formyl group in Chlb. Chla biosynthesis occurs via a number of routes including the esterification of chlorophyllide a with phytyl diphosphate (this pathway). chlorophyll a is found in all green plants, cyanobacteria, euglenozoa, and all photosynthetic algae. Enzyme Information: The enzyme responsible for the esterification reaction (chlorophyll synthase) was shown to prefer phytyl diphosphate to geranylgeranyl diphosphate as cosubstrate, and could perform the esterification reaction both with Chla and Chlb.
